Phenazine biosynthesis - Bradyrhizobium quebecense
KEGG pathway bqb00405
Organism: Bradyrhizobium quebecense (Prokaryotes > Bacteria > Alphaproteobacteria > Bradyrhizobium)
Genes are placed on KEGG's reference pathway by orthology. The organism may not use every step.
Class: Metabolism > Biosynthesis of other secondary metabolites

Reactions
- (5S,6S)-6-Amino-5-hydroxycyclohexa-1,3-diene-1-carboxylate <=> (1R,6S)-6-Amino-5-oxocyclohex-2-ene-1-carboxylate (R09707, EC 5.3.3.17). Catalysed by trans-2,3-dihydro-3-hydroxyanthranilate isomerase: J4P68_0005050.
- 5-Methylphenazine-1-carboxylate => Pyocyanine. 5-Methylphenazine-1-carboxylate + NADH + Oxygen <=> Pyocyanine + NAD+ + CO2 + H2O (R11346, EC 1.14.13.218). Catalysed by 5-methylphenazine-1-carboxylate 1-monooxygenase: J4P68_0029205, J4P68_0033400.
- Phenazine-1-carboxylate => 1-Hydroxyphenazine. Phenazine-1-carboxylate + NADH + Oxygen + H+ <=> 1-Hydroxyphenazine + NAD+ + CO2 + H2O (R11578, EC 1.14.13.218). Catalysed by 5-methylphenazine-1-carboxylate 1-monooxygenase: J4P68_0029205, J4P68_0033400.
